A KEGG organism pathway
Organism: Chitinibacter bivalviorum (Prokaryotes > Bacteria > Betaproteobacteria > Chitinibacter)
The steps and any description are KEGG's general ones. This genome's genes are matched to them by orthology.

Reactions:
D-Ornithine <=> 5-Amino-2-oxopentanoic acid. D-Ornithine + 2-Oxo acid <=> 5-Amino-2-oxopentanoic acid + D-Amino acid (R02459, EC 2.6.1.21). Catalysed by D-alanine transaminase: HQ393_10140.
D-Arginine <=> 5-Guanidino-2-oxopentanoate. D-Arginine + 2-Oxo acid <=> 5-Guanidino-2-oxopentanoate + D-Amino acid (R02924, EC 2.6.1.21). Catalysed by D-alanine transaminase: HQ393_10140.
L-Alanine <=> D-Alanine (R00401, EC 5.1.1.1). Catalysed by alanine racemase: alr (HQ393_00035).
D-Alanine <=> Pyruvate. D-Alanine + 2-Oxoglutarate <=> Pyruvate + D-Glutamate (R01148, EC 2.6.1.21). Catalysed by D-alanine transaminase: HQ393_10140.
D-Alanine => D-Alanyl-D-alanine. ATP + 2 D-Alanine <=> ADP + Orthophosphate + D-Alanyl-D-alanine (R01150, EC 6.3.2.4). Catalysed by D-alanine-D-alanine ligase: HQ393_14975.
D-Alanine <=> Pyruvate. D-Amino acid + Pyruvate <=> 2-Oxo acid + D-Alanine (R01344, EC 2.6.1.21). Catalysed by D-alanine transaminase: HQ393_10140.
D-Glutamate => UDP-N-acetylmuramoyl-L-alanyl-D-glutamate. ATP + UDP-N-acetylmuramoyl-L-alanine + D-Glutamate <=> ADP + Orthophosphate + UDP-N-acetylmuramoyl-L-alanyl-D-glutamate (R02783, EC 6.3.2.9). Catalysed by UDP-N-acetylmuramoylalanine--D-glutamate ligase: murD (HQ393_14955).
L-Glutamate <=> D-Glutamate (R00260, EC 5.1.1.3). Catalysed by glutamate racemase: HQ393_00900.
D-Phenylalanine => Phenylpyruvate. D-Phenylalanine + H2O + Quinone <=> Phenylpyruvate + Ammonia + Hydroquinone (R01374, EC 1.4.5.1). Catalysed by D-amino-acid dehydrogenase: HQ393_03265, HQ393_11815.
D-Phenylalanine <=> Phenylpyruvate. D-Phenylalanine + 2-Oxoglutarate <=> Phenylpyruvate + D-Glutamate (R01582, EC 2.6.1.21). Catalysed by D-alanine transaminase: HQ393_10140.
LL-2,6-Diaminoheptanedioate <=> meso-2,6-Diaminoheptanedioate (R02735, EC 5.1.1.7). Catalysed by diaminopimelate epimerase: dapF (HQ393_05815).
meso-2,6-Diaminoheptanedioate => L-Lysine. meso-2,6-Diaminoheptanedioate <=> L-Lysine + CO2 (R00451, EC 4.1.1.20). Catalysed by diaminopimelate decarboxylase: lysA (HQ393_03170).
D-Lysine => 6-Amino-2-oxohexanoate. D-Lysine + 2-Oxo acid <=> 6-Amino-2-oxohexanoate + D-Amino acid (R02851, EC 2.6.1.21). Catalysed by D-alanine transaminase: HQ393_10140.

This pathway is D-Amino acid metabolism - Chitinibacter bivalviorum.
KEGG pathway chiz00470
Class: Metabolism > Metabolism of other amino acids
